One subsystem of EMBL GEMs Desulfococcus multivorans DSM 2059, a genome-scale metabolic model of Desulfococcus multivorans DSM 2059: 57 reactions and 3 genes.
The model file names no subsystems; reactions are grouped by the subsystem or pathway that their identifiers have in BiGG, VMH, KEGG or MetaCyc, so a group may be only a fragment of its pathway.

1. 3 hydroxyphenylacetic acid transport via diffusion extracellular to periplasm
   3 Hydroxyphenylacetic acid [extracellular space] <-> 3 Hydroxyphenylacetic acid [periplasm]

2. Acetate transport via diffusion (extracellular to periplasm)
   Acetate [extracellular space] <-> Acetate [periplasm]
   Genes: WP_020875369.1 or WP_078081338.1

3. L-alanine transport via diffusion (extracellular to periplasm)
   L-Alanine [extracellular space] <-> L-Alanine [periplasm]

4. L-arginine transport via diffusion (extracellular to periplasm)
   L-Arginine [extracellular space] <-> L-Arginine [periplasm]

5. L-asparagine transport via diffusion (extracellular to periplasm)
   L-Asparagine [extracellular space] <-> L-Asparagine [periplasm]

6. Arsenite transport via diffusion (extracellular to periplasm)
   Arsenite [extracellular space] <-> Arsenite [periplasm]

7. Butyrate transport via diffusion (extracellular to periplasm)
   Butyrate (n-C4:0) [extracellular space] <-> Butyrate (n-C4:0) [periplasm]
   Genes: WP_020875369.1 or WP_078081338.1

8. Calcium (Ca+2) transport via diffusion (extracellular to periplasm), EC 3.6.3.8
   Calcium [extracellular space] <-> Calcium [periplasm]
   Genes: WP_020875369.1 or WP_078081338.1

9. Choline transport via diffusion (extracellular to periplasm)
   Choline [extracellular space] <-> Choline [periplasm]

10. Chloride (Cl-1) transport via diffusion (extracellular to periplasm)
   Chloride [extracellular space] <-> Chloride [periplasm]
   Genes: WP_020875369.1 or WP_078081338.1

11. CO2 transport via diffusion (extracellular to periplasm)
   CO2 [extracellular space] <-> CO2 [periplasm]
   Genes: WP_020875369.1 or WP_078081338.1

12. Cobalt (Co+2) transport via diffusion (extracellular to periplasm)
   Co2+ [extracellular space] <-> Co2+ [periplasm]
   Genes: WP_020875369.1 or WP_078081338.1

13. Copper (Cu+2) transport via diffusion (extracellular to periplasm)
   Cu2+ [extracellular space] <-> Cu2+ [periplasm]
   Genes: WP_020875369.1 or WP_078081338.1

14. D-Alanine transport via diffusion (extracellular to periplasm)
   D-Alanine [extracellular space] <-> D-Alanine [periplasm]

15. Decanoate transport via diffusion (extracellular to periplasm)
   Decanoate (n-C10:0) [extracellular space] <-> Decanoate (n-C10:0) [periplasm]

16. Ethanol transport via diffusion (extracellular to periplasm)
   Ethanol [extracellular space] <-> Ethanol [periplasm]
   Genes: WP_020875369.1 or WP_078081338.1

17. Iron (II) transport via diffusion (extracellular to periplasm)
   Fe2+ [extracellular space] <-> Fe2+ [periplasm]
   Genes: WP_020875369.1 or WP_078081338.1

18. Formate transport via diffusion (extracellular to periplasm)
   Formate [extracellular space] <-> Formate [periplasm]
   Genes: WP_020875369.1 or WP_078081338.1

19. D-glucuronat transport via diffusion (extracellular to periplasm)
   D-Glucuronate [extracellular space] <-> D-Glucuronate [periplasm]
   Genes: WP_020875369.1 or WP_078081338.1

20. L-glutamine transport via diffusion (extracellular to periplasm)
   L-Glutamine [extracellular space] <-> L-Glutamine [periplasm]

21. Glycerol transport via diffusion (extracellular to periplasm)
   Glycerol [extracellular space] <-> Glycerol [periplasm]
   Genes: WP_020875369.1 or WP_078081338.1

22. Glycine transport via diffusion (extracellular to periplasm)
   Glycine [extracellular space] <-> Glycine [periplasm]

23. H2O transport via diffusion (extracellular to periplasm)
   H2O [extracellular space] <-> H2O [periplasm]
   Genes: WP_020875369.1 or WP_020877191.1 or WP_078081338.1 (can also be spontaneous)

24. H2s transport via diffusion (extracellular to periplasm)
   Hydrogen sulfide [extracellular space] <-> Hydrogen sulfide [periplasm]

25. Hydrogen transport via diffusion (extracellular to periplasm)
   H2 [extracellular space] <-> H2 [periplasm]
   Genes: WP_020875369.1 or WP_078081338.1

26. L-histidine transport via diffusion (extracellular to periplasm)
   L-Histidine [extracellular space] <-> L-Histidine [periplasm]

27. Proton transport via diffusion (extracellular to periplasm)
   H+ [extracellular space] <-> H+ [periplasm]
   Genes: WP_020875369.1 or WP_078081338.1

28. Hypoxanthine transport via diffusion (extracellular to periplasm)
   Hypoxanthine [extracellular space] <-> Hypoxanthine [periplasm]
   Genes: WP_020875369.1 or WP_078081338.1

29. L-isoleucine transport via diffusion (extracellular to periplasm)
   L-Isoleucine [extracellular space] <-> L-Isoleucine [periplasm]
   Genes: WP_020875369.1 or WP_078081338.1

30. Isethionate transport via diffusion (extracellular to periplasm)
   Isethionic acid [extracellular space] <-> Isethionic acid [periplasm]
   Genes: WP_020875369.1 or WP_078081338.1

31. Potassium transport via diffusion (extracellular to periplasm)
   Potassium [extracellular space] <-> Potassium [periplasm]
   Genes: WP_020875369.1 or WP_078081338.1

32. L-leucine transport via diffusion (extracellular to periplasm)
   L-Leucine [extracellular space] <-> L-Leucine [periplasm]
   Genes: WP_020875369.1 or WP_078081338.1

33. L-lysine transport via diffusion (extracellular to periplasm)
   L-Lysine [extracellular space] <-> L-Lysine [periplasm]
   Genes: WP_020875369.1 or WP_078081338.1

34. Methanol transport via diffusion (extracellular to periplasm)
   Methanol [extracellular space] <-> Methanol [periplasm]
   Genes: WP_020875369.1 or WP_078081338.1

35. L-methionine transport via diffusion (extracellular to periplasm)
   L-Methionine [extracellular space] <-> L-Methionine [periplasm]

36. Magnesium (Mg+2) transport via diffusion (extracellular to periplasm)
   Magnesium [extracellular space] <-> Magnesium [periplasm]
   Genes: WP_020875369.1 or WP_078081338.1

37. Molybdate transport via diffusion (extracellular to periplasm)
   Molybdate [extracellular space] <-> Molybdate [periplasm]
   Genes: WP_020875369.1 or WP_078081338.1

38. Methanesulfonate transport via diffusion (extracellular to periplasm)
   Methanesulfonate [extracellular space] <-> Methanesulfonate [periplasm]
   Genes: WP_020875369.1 or WP_078081338.1

39. Sodium transport via diffusion (extracellular to periplasm)
   Sodium [extracellular space] <-> Sodium [periplasm]
   Genes: WP_020875369.1 or WP_078081338.1

40. Ammonia transport via diffusion (extracellular to periplasm)
   Ammonium [extracellular space] <-> Ammonium [periplasm]
   Genes: WP_020875369.1 or WP_078081338.1 (can also be spontaneous)

41. Nitrite transport via diffusion (extracellular to periplasm)
   Nitrite [extracellular space] <-> Nitrite [periplasm]
   Genes: WP_020875369.1 or WP_078081338.1

42. Nitrate transport via diffusion (extracellular to periplasm)
   Nitrate [extracellular space] <-> Nitrate [periplasm]
   Genes: WP_020875369.1 or WP_078081338.1

43. Nitric oxide transport via diffusion (extracellular to periplasm)
   Nitric oxide [extracellular space] <-> Nitric oxide [periplasm]

44. Octanoate transport via diffusion (extracellular to periplasm)
   Octanoate (n-C8:0) [extracellular space] <-> Octanoate (n-C8:0) [periplasm]

45. Phosphate transport via diffusion (extracellular to periplasm)
   Phosphate [extracellular space] <-> Phosphate [periplasm]
   Genes: WP_020875369.1 or WP_078081338.1

46. Propionate transport via diffusion
   Propionate (n-C3:0) [extracellular space] <-> Propionate (n-C3:0) [periplasm]
   Genes: WP_020875369.1 or WP_078081338.1

47. 3-phenylpropionate transport via diffusion (extracellular to periplasm)
   Phenylpropanoate [extracellular space] <-> Phenylpropanoate [periplasm]

48. L-Prolinylglycine transport via diffusion (extracellular to periplasm)
   L-Prolinylglycine [extracellular space] <-> L-Prolinylglycine [periplasm]

49. L-proline transport via diffusion (extracellular to periplasm)
   L-Proline [extracellular space] <-> L-Proline [periplasm]

50. Pyruvate transport via diffusion (extracellular to periplasm)
   Pyruvate [extracellular space] <-> Pyruvate [periplasm]
   Genes: WP_020875369.1 or WP_078081338.1

51. Sulfite transport via diffusion (extracellular to periplasm)
   Sulfite [extracellular space] <-> Sulfite [periplasm]
   Genes: WP_020875369.1 or WP_078081338.1

52. Sulfate transport via diffusion (extracellular to periplasm)
   Sulfate [extracellular space] <-> Sulfate [periplasm]
   Genes: WP_020875369.1 or WP_078081338.1

53. D-tartrate transport via diffusion (extracellular to periplasm)
   D-tartrate [extracellular space] <-> D-tartrate [periplasm]

54. L-threonine transport via diffusion (extracellular to periplasm)
   L-Threonine [extracellular space] <-> L-Threonine [periplasm]

55. Thiosulfate transport via diffusion (extracellular to periplasm)
   Thiosulfate [extracellular space] <-> Thiosulfate [periplasm]
   Genes: WP_020875369.1 or WP_078081338.1

56. L-valine transport via diffusion (extracellular to periplasm)
   L-Valine [extracellular space] <-> L-Valine [periplasm]
   Genes: WP_020875369.1 or WP_078081338.1

57. Zinc (Zn+2) transport via diffusion (extracellular to periplasm)
   Zinc [extracellular space] <-> Zinc [periplasm]
   Genes: WP_020875369.1 or WP_078081338.1

Genes: WP_020875369.1, WP_078081338.1, WP_020877191.1

Subsystem: Transport, Outer Membrane Porin